Pathway: Aminoacyl-tRNA biosynthesis - Spiroplasma taiwanense
KEGG pathway stai00970
Organism: Spiroplasma taiwanense (Prokaryotes > Bacteria > Mycoplasmatota > Spiroplasma)
The steps and any description are KEGG's general ones. This genome's genes are matched to them by orthology.
Class: Genetic Information Processing > Translation

[Reactions]
  L-Tyrosine => L-Tyrosyl-tRNA(Tyr). ATP + L-Tyrosine + tRNA(Tyr) <=> AMP + Diphosphate + L-Tyrosyl-tRNA(Tyr) (R02918, EC 6.1.1.1). Catalysed by tyrosyl-tRNA synthetase: tyrS (STAIW_v1c09730).
  L-Alanine => L-Alanyl-tRNA. ATP + L-Alanine + tRNA(Ala) <=> AMP + Diphosphate + L-Alanyl-tRNA (R03038, EC 6.1.1.7). Catalysed by alanyl-tRNA synthetase: alaS (STAIW_v1c10360).
  L-Arginine => L-Arginyl-tRNA(Arg). ATP + L-Arginine + tRNA(Arg) <=> AMP + Diphosphate + L-Arginyl-tRNA(Arg) (R03646, EC 6.1.1.19). Catalysed by arginyl-tRNA synthetase: argS (STAIW_v1c10970).
  L-Asparagine => L-Asparaginyl-tRNA(Asn). ATP + L-Asparagine + tRNA(Asn) <=> AMP + Diphosphate + L-Asparaginyl-tRNA(Asn) (R03648, EC 6.1.1.22). Catalysed by asparaginyl-tRNA synthetase: asnC (STAIW_v1c01000).
  L-Asparaginyl-tRNA(Asn) => L-Aspartyl-tRNA(Asn). L-Asparaginyl-tRNA(Asn) + L-Glutamate + Orthophosphate + ADP <=> L-Aspartyl-tRNA(Asn) + L-Glutamine + ATP + H2O (R04212, EC 6.3.5.6). Catalysed by aspartyl-tRNA(Asn)/glutamyl-tRNA(Gln) amidotransferase subunit A: gatA (STAIW_v1c01510); aspartyl-tRNA(Asn)/glutamyl-tRNA(Gln) amidotransferase subunit B: gatB (STAIW_v1c01520); aspartyl-tRNA(Asn)/glutamyl-tRNA(Gln) amidotransferase subunit C: gatC (STAIW_v1c01500).
  L-Cysteine => L-Cysteinyl-tRNA(Cys). ATP + L-Cysteine + tRNA(Cys) <=> AMP + Diphosphate + L-Cysteinyl-tRNA(Cys) (R03650, EC 6.1.1.16). Catalysed by cysteinyl-tRNA synthetase: cysS (STAIW_v1c00300).
  L-Glutamate => L-Glutamyl-tRNA(Gln). ATP + L-Glutamate + tRNA(Gln) <=> AMP + Diphosphate + L-Glutamyl-tRNA(Gln) (R03651, EC 6.1.1.24). Catalysed by nondiscriminating glutamyl-tRNA synthetase: gltX (STAIW_v1c10720).
  Glutaminyl-tRNA => L-Glutamyl-tRNA(Gln). Glutaminyl-tRNA + L-Glutamate + Orthophosphate + ADP <=> L-Glutamyl-tRNA(Gln) + L-Glutamine + ATP + H2O (R03905, EC 6.3.5.7). Catalysed by aspartyl-tRNA(Asn)/glutamyl-tRNA(Gln) amidotransferase subunit A: gatA; aspartyl-tRNA(Asn)/glutamyl-tRNA(Gln) amidotransferase subunit B: gatB; aspartyl-tRNA(Asn)/glutamyl-tRNA(Gln) amidotransferase subunit C: gatC.
  Glycine => Glycyl-tRNA(Gly). ATP + Glycine + tRNA(Gly) <=> AMP + Diphosphate + Glycyl-tRNA(Gly) (R03654, EC 6.1.1.14). Catalysed by glycyl-tRNA synthetase: glyS (STAIW_v1c08220).
  L-Histidine => L-Histidyl-tRNA(His). ATP + L-Histidine + tRNA(His) <=> AMP + Diphosphate + L-Histidyl-tRNA(His) (R03655, EC 6.1.1.21). Catalysed by histidyl-tRNA synthetase: hisS (STAIW_v1c04300).
  L-Isoleucine => L-Isoleucyl-tRNA(Ile). ATP + L-Isoleucine + tRNA(Ile) <=> AMP + Diphosphate + L-Isoleucyl-tRNA(Ile) (R03656, EC 6.1.1.5). Catalysed by isoleucyl-tRNA synthetase: ileS (STAIW_v1c08570).
  L-Leucine => L-Leucyl-tRNA. ATP + L-Leucine + tRNA(Leu) <=> AMP + Diphosphate + L-Leucyl-tRNA (R03657, EC 6.1.1.4). Catalysed by leucyl-tRNA synthetase: leuS (STAIW_v1c01750).
  L-Lysine => L-Lysyl-tRNA. ATP + L-Lysine + tRNA(Lys) <=> AMP + Diphosphate + L-Lysyl-tRNA (R03658, EC 6.1.1.6). Catalysed by lysyl-tRNA synthetase, class II: lysS (STAIW_v1c00180).
  L-Methionine => L-Methionyl-tRNA. ATP + L-Methionine + tRNA(Met) <=> AMP + Diphosphate + L-Methionyl-tRNA (R03659, EC 6.1.1.10). Catalysed by methionyl-tRNA synthetase: metS (STAIW_v1c10840).
  L-Methionyl-tRNA + 10-Formyltetrahydrofolate <=> Tetrahydrofolate + N-Formylmethionyl-tRNA (R03940, EC 2.1.2.9). Catalysed by methionyl-tRNA formyltransferase: fmt (STAIW_v1c03460).
  L-Phenylalanine => L-Phenylalanyl-tRNA(Phe). ATP + L-Phenylalanine + tRNA(Phe) <=> AMP + Diphosphate + L-Phenylalanyl-tRNA(Phe) (R03660, EC 6.1.1.20). Catalysed by phenylalanyl-tRNA synthetase alpha chain: pheS (STAIW_v1c08940); phenylalanyl-tRNA synthetase beta chain: pheT (STAIW_v1c08930).
  L-Proline => L-Prolyl-tRNA(Pro). ATP + L-Proline + tRNA(Pro) <=> AMP + Diphosphate + L-Prolyl-tRNA(Pro) (R03661, EC 6.1.1.15). Catalysed by prolyl-tRNA synthetase: proS (STAIW_v1c01980).
  L-Serine => L-Seryl-tRNA(Ser). ATP + L-Serine + tRNA(Ser) <=> AMP + Diphosphate + L-Seryl-tRNA(Ser) (R03662, EC 6.1.1.11). Catalysed by seryl-tRNA synthetase: serS (STAIW_v1c00050).
  L-Threonine => L-Threonyl-tRNA(Thr). ATP + L-Threonine + tRNA(Thr) <=> AMP + Diphosphate + L-Threonyl-tRNA(Thr) (R03663, EC 6.1.1.3). Catalysed by threonyl-tRNA synthetase: thrS (STAIW_v1c02220).
  L-Tryptophan => L-Tryptophanyl-tRNA(Trp). ATP + L-Tryptophan + tRNA(Trp) <=> AMP + Diphosphate + L-Tryptophanyl-tRNA(Trp) (R03664, EC 6.1.1.2). Catalysed by tryptophanyl-tRNA synthetase: trpS (STAIW_v1c02480).
  L-Valine => L-Valyl-tRNA(Val). ATP + L-Valine + tRNA(Val) <=> AMP + Diphosphate + L-Valyl-tRNA(Val) (R03665, EC 6.1.1.9). Catalysed by valyl-tRNA synthetase: valS (STAIW_v1c05750).
  L-Aspartate => L-Aspartyl-tRNA(Asp). tRNA(Asp) + L-Aspartate + ATP <=> L-Aspartyl-tRNA(Asp) + Diphosphate + AMP (R05577, EC 6.1.1.12). Catalysed by aspartyl-tRNA synthetase: aspS (STAIW_v1c04310).
  L-Glutamate => L-Glutamyl-tRNA(Glu). tRNA(Glu) + L-Glutamate + ATP <=> L-Glutamyl-tRNA(Glu) + Diphosphate + AMP (R05578, EC 6.1.1.24). Catalysed by nondiscriminating glutamyl-tRNA synthetase: gltX.
  L-Serine => L-Seryl-tRNA(Sec). ATP + L-Serine + tRNA(Sec) <=> AMP + Diphosphate + L-Seryl-tRNA(Sec) (R08218, EC 6.1.1.11). Catalysed by seryl-tRNA synthetase: serS.

[Other genes on the map]
  STAIW_v1t100: tRNA-Ala [K14218]
  STAIW_v1t080: tRNA-Arg [K14219]
  STAIW_v1t190: tRNA-Arg [K14219]
  STAIW_v1t010: tRNA-Asn [K14220]
  STAIW_v1t150: tRNA-Asp [K14221]
  STAIW_v1t070: tRNA-Cys [K14222]
  STAIW_v1t230: tRNA-Gln [K14223]
  STAIW_v1t020: tRNA-Glu [K14224]
  STAIW_v1t200: tRNA-Gly [K14225]
  STAIW_v1t290: tRNA-His [K14226]
  STAIW_v1t170: tRNA-Ile [K14227]
  STAIW_v1t060: tRNA-Leu [K14228]
  STAIW_v1t210: tRNA-Leu [K14228]
  STAIW_v1t260: tRNA-Leu [K14228]
  STAIW_v1t050: tRNA-Lys [K14229]
  STAIW_v1t220: tRNA-Lys [K14229]
  STAIW_v1t110: tRNA-Met [K14230]
  STAIW_v1t120: tRNA-Met [K14230]
  STAIW_v1t140: tRNA-Met [K14230]
  STAIW_v1t160: tRNA-Phe [K14231]
  STAIW_v1t090: tRNA-Pro [K14232]
  STAIW_v1t130: tRNA-Ser [K14233]
  STAIW_v1t180: tRNA-Ser [K14233]
  STAIW_v1t040: tRNA-Thr [K14234]
  STAIW_v1t250: tRNA-Thr [K14234]
  STAIW_v1t270: tRNA-Trp [K14235]
  STAIW_v1t240: tRNA-Tyr [K14236]
  STAIW_v1t030: tRNA-Val [K14237]
  STAIW_v1t280: tRNA-Trp [K14238]
